Phospholipid biosynthesis in Subtercola endophyticus AK-R2A1-2

Genome GCF_021044565.1 (Actinomycetota); 5 of 8 orthologous groups present.

- PlsC, 1-acyl-sn-glycerol-3-phosphate acyltransferase (COG0204; EC 2.3.1.51): LQ955_RS07030 (WP_231027457.1, 228 aa), LQ955_RS10235 (WP_231024443.1, 248 aa), LQ955_RS13670 (WP_231025054.1, 256 aa), LQ955_RS13695 (WP_231025058.1, 240 aa)
  a 1-acyl-sn-glycero-3-phosphate + an acyl-CoA = a 1,2-diacyl-sn-glycero-3-phosphate + CoA
- CdsA, CDP-diglyceride synthetase (COG0575; EC 2.7.7.41): LQ955_RS09700 (WP_231027948.1, 322 aa)
  a 1,2-diacyl-sn-glycero-3-phosphate + CTP + H(+) = a CDP-1,2-diacyl-sn-glycerol + diphosphate
- Cls, Phosphatidylserine/phosphatidylglycerophosphate/cardiolipin synthase (COG1502; EC 2.7.8.8): LQ955_RS06725 (WP_231027404.1, 490 aa), LQ955_RS06740 (WP_231027407.1, 490 aa), LQ955_RS19230 (WP_231026073.1, 485 aa)
  a CDP-1,2-diacyl-sn-glycerol + L-serine = a 1,2-diacyl-sn-glycero-3-phospho-L-serine + CMP + H(+)
- PgsA, Phosphatidylglycerophosphate synthase (COG0558; EC 2.7.8.5): LQ955_RS08355 (WP_231027703.1, 207 aa)
  a CDP-1,2-diacyl-sn-glycerol + sn-glycerol 3-phosphate = a 1,2-diacyl-sn-glycero-3-phospho-(1'-sn-glycero-3'-phosphate) + CMP + H(+)
- PgpB, Membrane-associated phospholipid phosphatase (COG0671; EC 3.1.3.27): LQ955_RS12835 (WP_231024913.1, 238 aa), LQ955_RS14635 (WP_231025237.1, 565 aa)
  a 1,2-diacyl-sn-glycero-3-phospho-(1'-sn-glycero-3'-phosphate) + H2O = a 1,2-diacyl-sn-glycero-3-phospho-(1'-sn-glycerol) + phosphate
Not found in this genome: PlsB (COG2937), Psd (COG0688), PgpA (COG1267)
